Reactions with no subsystem in Corynebacterium epidermidicanis DSM 45586
Subsystem of EMBL GEMs Corynebacterium epidermidicanis DSM 45586, a genome-scale metabolic model of Corynebacterium epidermidicanis DSM 45586. It holds 10 reactions and 9 genes.

1. CYSS2, EC 2.5.1.47
   O-Acetyl-L-serine + Thiosulfate → Acetate + S-Sulfo-L-cysteine  (cytosol)
   Genes: WP_047239236.1

2. 3 hydroxyacyl CoA dehydratase  3 hydroxydodecanoyl CoA
   (S)-3-Hydroxydodecanoyl-CoA ⇌ H2O + Trans Dodec 2 enoyl CoA  (cytosol)
   Genes: WP_047241133.1 or WP_047241135.1

3. Glutathione peroxidase
   Oxidized glutathione + 2 H2O ⇌ 2 Reduced glutathione + Hydrogen peroxide  (extracellular space)
   Genes: WP_047240859.1

4. 3 hydroxyacyl CoA dehydrogenase  acetoacetyl CoA
   Acetoacetyl-CoA + H+ + NADH ⇌ NAD+ + S 3 Hydroxybutyryl CoA  (cytosol)
   Genes: WP_047241136.1

5. 3 hydroxyacyl CoA dehydratase  3 hydroxybutanoyl CoA
   S 3 Hydroxybutyryl CoA ⇌ Crotonoyl-CoA + H2O  (cytosol)
   Genes: WP_047241133.1 or WP_047241135.1

6. Acetohydroxy acid isomeroreductase, EC 1.1.1.86
   (S)-2-Acetolactate + H+ + NADPH → (R)-2,3-Dihydroxy-3-methylbutanoate + NADP+  (cytosol)
   Genes: WP_047240058.1

7. Nicotinate phosphoribosyltransferase
   Nicotinate D-ribonucleotide + Diphosphate ⇌ H+ + Nicotinate + 5-Phospho-alpha-D-ribose 1-diphosphate  (cytosol)
   Genes: WP_083984438.1

8. Phosphoglycerate mutase, EC 5.4.2.12
   3-Phospho-D-glycerate ⇌ D-Glycerate 2-phosphate  (cytosol)
   Genes: WP_047240739.1

9. PPGKr, EC 3.1.3.9
   D-Glucose 6-phosphate + H2O → D-Glucose + Phosphate  (cytosol)
   Genes: WP_047240361.1

10. Biomass reaction
   0.000215957 10-Formyltetrahydrofolate + 0.497466 L-Alanine + 0.000215957 S-Adenosyl-L-methionine + 0.286451 L-Arginine + 0.233442 L-Asparagine + 0.233442 L-Aspartate + 52.4155 ATP + 0.00504062 Calcium + 0.00504062 Chloride + 0.000557809 CoA + 9.68419e-05 Co2+ + 0.129292 CTP + 0.000686609 Cu2+ + 0.0886878 L-Cysteine + 0.0253397 DATP + 0.0261638 DCTP + 0.0261638 DGTP + 0.0253397 DTTP + 0.000215957 FAD + 0.00650293 Fe2+ + 0.00756142 Fe3+ + 0.254849 L-Glutamine + 0.254849 L-Glutamate + 0.59329 Glycine + 0.208303 GTP + 47.0666 H2O + 0.0917461 L-Histidine + 0.281354 L-Isoleucine + 0.189029 Potassium + 0.436303 L-Leucine + 0.332324 L-Lysine + 0.148832 L-Methionine + 0.00840103 Magnesium + 0.000215957 5,10-Methylenetetrahydrofolate + 0.000669178 Mn2+ + 9.68419e-05 Menaquinol 8 + 0.00177318 NAD+ + 0.000432883 NADP+ + 0.179414 L-Phenylalanine + 0.214074 L-Proline + 0.000215957 Pyridoxal 5'-phosphate + 0.000215957 Riboflavin + 0.208977 L-Serine + 0.004201 Sulfate + 0.000215957 5,6,7,8-Tetrahydrofolate + 0.000215957 Thiamine diphosphate + 0.245675 L-Threonine + 0.0550478 L-Tryptophan + 0.133541 L-Tyrosine + 0.0968419 Undecaprenyl-diphospho-N-acetylmuramoyl-(N-acetylglucosamine)-L-ala-D-glu-meso-2,6-diaminopimeloyl-D-ala-D-ala + 0.139553 UTP + 0.409798 L-Valine + 0.000330231 Zinc → 52.2462 ADP + 52.2462 H+ + 52.242 Phosphate + 0.749462 Diphosphate  (cytosol)